Organism: Henningerozyma blattae CBS 6284. Proteins placed by automatic annotation (unreviewed entries).

Sub-pathway: AMP from IMP
Step 1 of 2: adenylosuccinate synthase (EC 6.3.4.4). Genes: TBLA0G00240 (TBLA_0G00240, I2H6H2)
  IMP + L-aspartate + GTP = N(6)-(1,2-dicarboxyethyl)-AMP + GDP + phosphate + 2 H(+) [RHEA:15753]
Step 2 of 2: adenylosuccinate lyase (EC 4.3.2.2). Genes: TBLA0A08320 (TBLA_0A08320, I2GWW9)
  N(6)-(1,2-dicarboxyethyl)-AMP = fumarate + AMP [RHEA:16853]
  (2S)-2-[5-amino-1-(5-phospho-beta-D-ribosyl)imidazole-4-carboxamido]succinate = 5-amino-1-(5-phospho-beta-D-ribosyl)imidazole-4-carboxamide + fumarate [RHEA:23920]

Pathway: AMP biosynthesis via de novo pathway (purine metabolism) in Henningerozyma blattae CBS 6284.
